Acute myeloid leukemia - Sus scrofa (pig)
KEGG pathway ssc05221
Organism: Sus scrofa (pig) (Eukaryotes > Animals > Mammals > Artiodactyla)
The steps and any description are KEGG's general ones. This genome's genes are matched to them by orthology.
Class: Human Diseases > Cancer: specific types

Acute myeloid leukemia (AML) is a disease that is characterized by uncontrolled proliferation of clonal neoplastic cells and accumulation in the bone marrow of blasts with an impaired differentiation program. AML accounts for approximately 80% of all adult leukemias and remains the most common cause of leukemia death. Two major types of genetic events have been described that are crucial for leukemic transformation. A proposed necessary first event is disordered cell growth and upregulation of cell survival genes. The most common of these activating events were observed in the RTK Flt3, in N-Ras and K-Ras, in Kit, and sporadically in other RTKs. Alterations in myeloid transcription factors governing hematopoietic differentiation provide second necessary event for leukemogenesis. Transcription factor fusion proteins such as AML-ETO, PML-RARalpha or PLZF-RARalpha block myeloid cell differentiation by repressing target genes. In other cases, the transcription factors themselves are mutated.

## Interactions and regulation (reference wiring, genes placed by orthology)
- Key: -> activation, -| inhibition, => induced expression, =| repressed expression, --- binding, -+- dissociation, ..> indirect effect, -/- lost interaction, ... state change.
- KIT -> PIK3CD group (PIK3CD, PIK3CA, PIK3CB, PIK3R3, PIK3R2, PIK3R1); GRB2; STAT3/STAT5A/STAT5B
- GRB2 -> SOS2/SOS1
- SOS2/SOS1 -> HRAS/KRAS/NRAS
- HRAS/KRAS/NRAS -> PIK3CD group; BRAF/RAF1/ARAF
- PIK3CD group is linked to AKT1/AKT3/AKT2 via Phosphatidylinositol-3,4,5-trisphosphate
- AKT1/AKT3/AKT2 -> CHUK/IKBKB/IKBKG; MTOR (phosphorylation)
- AKT1/AKT3/AKT2 -| BAD (phosphorylation)
- CHUK/IKBKB/IKBKG ..> NFKB1/RELA
- MTOR -> RPS6KB1/RPS6KB2
- MTOR -| EIF4EBP1
- BRAF/RAF1/ARAF -> MAP2K1/MAP2K2 (phosphorylation)
- MAP2K1/MAP2K2 -> MAPK1/MAPK3 (phosphorylation)
- STAT3/STAT5A/STAT5B => PIM1; PIM2
- FLT3 -> PIK3CD group; GRB2; STAT3/STAT5A/STAT5B
- FLT3 -| CEBPA; SPI1
- SPI1 -/- CD14; ITGAM; FCGR1A
- CEBPA -/- PER2
- NRAS -> PIK3CD group; BRAF/RAF1/ARAF
- KRAS -> PIK3CD group; BRAF/RAF1/ARAF
- RUNX1 -/- CSF1R; MPO; CSF2
- RUNX1/RUNX1T1 -| CEBPA; SPI1
- RUNX1/RUNX1T1 => JUP
- JUP => CCND1; MYC; PPARD
- JUP --- TCF7 group (TCF7, TCF7L1, TCF7L2, LEF1)
- SPI1 -/- CSF1R
- RARA/PML => CCNA2/CCNA1; JUP; RARA/ZBTB16; MYC
- RARA/PML -| SPI1
- RARA/PML =| CEBPE; BCL2A1
- RARA/ZBTB16 => CCNA2/CCNA1; JUP
- RARA/ZBTB16 =| DUSP6

## Genes
- KIT (396810): mast/stem cell growth factor receptor Kit precursor [K05091; EC 2.7.10.1]
- FLT3 (100515445): receptor-type tyrosine-protein kinase FLT3 isoform X2 [K05092; EC 2.7.10.1]
- PIK3CD (100518131): phosphatidylinositol 4,5-bisphosphate 3-kinase catalytic subunit delta isoform isoform X1 [K00922; EC 2.7.1.153]
- PIK3CA (100621789): phosphatidylinositol 4,5-bisphosphate 3-kinase catalytic subunit alpha isoform [K00922; EC 2.7.1.153]
- PIK3CB (100622559): phosphatidylinositol 4,5-bisphosphate 3-kinase catalytic subunit beta isoform isoform X1 [K00922; EC 2.7.1.153]
- PIK3R3 (100511937): phosphatidylinositol 3-kinase regulatory subunit gamma isoform X1 [K02649]
- PIK3R2 (100739510): phosphatidylinositol 3-kinase regulatory subunit beta [K02649]
- PIK3R1 (100623707): phosphatidylinositol 3-kinase regulatory subunit alpha isoform X2 [K02649]
- AKT1 (100126861): RAC-alpha serine/threonine-protein kinase [K04456; EC 2.7.11.1]
- AKT3 (100513811): RAC-gamma serine/threonine-protein kinase [K04456; EC 2.7.11.1]
- AKT2 (100127478): RAC-beta serine/threonine-protein kinase [K04456; EC 2.7.11.1]
- CHUK (100135662): inhibitor of nuclear factor kappa-B kinase subunit alpha [K04467; EC 2.7.11.10]
- IKBKB (100101471): inhibitor of nuclear factor kappa-B kinase subunit beta [K07209; EC 2.7.11.10]
- IKBKG (100127355): NF-kappa-B essential modulator [K07210]
- NFKB1 (751869): nuclear factor NF-kappa-B p105 subunit [K02580]
- RELA (100135665): transcription factor p65 [K04735]
- BAD (100521065): LOW QUALITY PROTEIN: bcl2-associated agonist of cell death [K02158]
- MTOR (100127359): serine/threonine-protein kinase mTOR [K07203; EC 2.7.11.1]
- EIF4EBP1 (100627508): eukaryotic translation initiation factor 4E-binding protein 1 [K07205]
- RPS6KB1 (100127158): ribosomal protein S6 kinase beta-1 isoform X1 [K04688; EC 2.7.11.1]
- RPS6KB2 (100512153): ribosomal protein S6 kinase beta-2 isoform X1 [K04688; EC 2.7.11.1]
- GRB2 (100192436): growth factor receptor-bound protein 2 [K04364]
- SOS2 (100156602): son of sevenless homolog 2 [K03099]
- SOS1 (100520187): son of sevenless homolog 1 isoform X1 [K03099]
- HRAS (110259208): GTPase HRas isoform X1 [K02833]
- NRAS (100739349): GTPase NRas precursor [K07828]
- KRAS (100518251): GTPase KRas isoform X2 [K07827]
- ARAF (397601): serine/threonine-protein kinase A-Raf [K08845; EC 2.7.11.1]
- BRAF (100514612): serine/threonine-protein kinase B-raf isoform X6 [K04365; EC 2.7.11.1]
- RAF1 (100737448): RAF proto-oncogene serine/threonine-protein kinase isoform X1 [K04366; EC 2.7.11.1]
- MAP2K1 (100233191): dual specificity mitogen-activated protein kinase kinase 1 [K04368; EC 2.7.12.2]
- MAP2K2 (100525505): dual specificity mitogen-activated protein kinase kinase 2 [K04369; EC 2.7.12.2]
- MAPK1 (100153927): mitogen-activated protein kinase 1 [K04371; EC 2.7.11.24]
- MAPK3 (445013): mitogen-activated protein kinase 3 [K04371; EC 2.7.11.24]
- STAT3 (733648): signal transducer and activator of transcription 3 [K04692]
- STAT5A (397550): signal transducer and activator of transcription 5A [K11223]
- STAT5B (397340): signal transducer and activator of transcription 5B [K11224]
- PIM1 (100157844): serine/threonine-protein kinase pim-1 [K04702; EC 2.7.11.1]
- PIM2 (100621339): serine/threonine-protein kinase pim-2 [K08806; EC 2.7.11.1]
- RUNX1 (100512633): runt-related transcription factor 1 [K08367]
- CSF1R (100517086): macrophage colony-stimulating factor 1 receptor isoform X1 [K05090; EC 2.7.10.1]
- MPO (100517120): LOW QUALITY PROTEIN: myeloperoxidase [K10789; EC 1.11.2.2]
- CSF2 (397208): granulocyte-macrophage colony-stimulating factor precursor [K05427]
- RUNX1T1 (100155449): LOW QUALITY PROTEIN: protein CBFA2T1 [K10053]
- PML (100157336): LOW QUALITY PROTEIN: protein PML [K10054; EC 2.3.2.-]
- RARA (396709): retinoic acid receptor alpha isoform X2 [K08527]
- ZBTB16 (100625290): zinc finger and BTB domain-containing protein 16 [K10055]
- CEBPA (397307): CCAAT/enhancer-binding protein alpha [K09055]
- PER2 (100154609): period circadian protein homolog 2 isoform X1 [K02633]
- SPI1 (414912): transcription factor PU.1 [K09438]
- CD14 (100037938): monocyte differentiation antigen CD14 precursor [K04391]
- ITGAM (397459): integrin alpha-M isoform X2 [K06461]
- FCGR1A (613130): high affinity immunoglobulin gamma Fc receptor I precursor [K06498]
- CEBPE (100157564): CCAAT/enhancer-binding protein epsilon [K10051]
- BCL2A1 (100156860): bcl-2-related protein A1 [K02162]
- CCNA2 (100415929): cyclin-A2 [K06627]
- CCNA1 (100156017): cyclin-A1 [K06627]
- MYC (448810): myc proto-oncogene protein [K04377]
- DUSP6 (100622968): dual specificity protein phosphatase 6 [K21946; EC 3.1.3.16, 3.1.3.48]
- JUP (397592): junction plakoglobin [K10056]
- TCF7 (100512951): transcription factor 7 isoform X1 [K02620]
- TCF7L1 (100523899): LOW QUALITY PROTEIN: transcription factor 7-like 1 [K04490]
- TCF7L2 (100153922): transcription factor 7-like 2 isoform X26 [K04491]
- LEF1 (100170126): lymphoid enhancer-binding factor 1 [K04492]
- CCND1 (100738589): G1/S-specific cyclin-D1 [K04503]
- PPARD (397297): peroxisome proliferator-activated receptor delta [K04504]

## Compounds on the reference map, across all species
Phosphatidylinositol-3,4,5-trisphosphate

## Related pathways
- MAPK signaling pathway; Cell cycle; mTOR signaling pathway; PI3K-Akt signaling pathway; Apoptosis; JAK-STAT signaling pathway; Hematopoietic cell lineage

## References
- Steffen B et al. The molecular pathogenesis of acute myeloid leukemia. Crit Rev Oncol Hematol 56:195-221 (2005) doi:10.1016/j.critrevonc.2004.10.012
- Tenen DG. Disruption of differentiation in human cancer: AML shows the way. Nat Rev Cancer 3:89-101 (2003) doi:10.1038/nrc989
- Choudhary C et al. Signal transduction of oncogenic Flt3. Int J Hematol 82:93-9 (2005) doi:10.1532/IJH97.05090
- Stirewalt DL and Radich JP. The role of FLT3 in haematopoietic malignancies. Nat Rev Cancer 3:650-65 (2003) doi:10.1038/nrc1169
- Martelli AM et al. Phosphoinositide 3-kinase/Akt signaling pathway and its therapeutical implications for human acute myeloid leukemia. Leukemia 20:911-28 (2006) doi:10.1038/sj.leu.2404245
- Lennartsson J et al. Normal and oncogenic forms of the receptor tyrosine kinase kit. Stem Cells 23:16-43 (2005) doi:10.1634/stemcells.2004-0117
- Lorsbach RB and Downing JR. The role of the AML1 transcription factor in leukemogenesis. Int J Hematol 74:258-65 (2001) doi:10.1007/BF02982058
- Mizuki M et al. Suppression of myeloid transcription factors and induction of STAT response genes by AML-specific Flt3 mutations. Blood 101:3164-73 (2003) doi:10.1182/blood-2002-06-1677
- Mueller BU et al. ATRA resolves the differentiation block in t(15;17) acute myeloid leukemia by restoring PU.1 expression. Blood 107:3330-8 (2006) doi:10.1182/blood-2005-07-3068
- Roumier C et al. New mechanisms of AML1 gene alteration in hematological malignancies. Leukemia 17:9-16 (2003) doi:10.1038/sj.leu.2402766
- Scandura JM et al. Transcription factor fusions in acute leukemia: variations on a theme. Oncogene 21:3422-44 (2002) doi:10.1038/sj.onc.1205315
- Lutterbach B and Hiebert SW. Role of the transcription factor AML-1 in acute leukemia and hematopoietic differentiation. Gene 245:223-35 (2000) doi:10.1016/S0378-1119(00)00014-7
- Koschmieder S et al. Dysregulation of the C/EBPalpha differentiation pathway in human cancer. J Clin Oncol 27:619-28 (2009) doi:10.1200/JCO.2008.17.9812
- Gery S et al. Transcription profiling of C/EBP targets identifies Per2 as a gene implicated in myeloid leukemia. Blood 106:2827-36 (2005) doi:10.1182/blood-2005-01-0358
- Mueller BU et al. Heterozygous PU.1 mutations are associated with acute myeloid leukemia. Blood 100:998-1007 (2002) doi:10.1182/blood.V100.3.998
- Vangala RK et al. The myeloid master regulator transcription factor PU.1 is inactivated by AML1-ETO in t(8;21) myeloid leukemia. Blood 101:270-7 (2003) doi:10.1182/blood-2002-04-1288
- Muller-Tidow C et al. Translocation products in acute myeloid leukemia activate the Wnt signaling pathway in hematopoietic cells. Mol Cell Biol 24:2890-904 (2004) doi:10.1128/MCB.24.7.2890-2904.2004
- Muller C et al. The aberrant fusion proteins PML-RAR alpha and PLZF-RAR alpha contribute to the overexpression of cyclin A1 in acute promyelocytic leukemia. Blood 96:3894-9 (2000)
- Jing Y. The PML-RARalpha fusion protein and targeted therapy for acute promyelocytic leukemia. Leuk Lymphoma 45:639-48 (2004) doi:10.1080/10428190310001609933
- Alcalay M et al. Common themes in the pathogenesis of acute myeloid leukemia. Oncogene 20:5680-94 (2001) doi:10.1038/sj.onc.1204642
- Rice KL et al. Comprehensive genomic screens identify a role for PLZF-RARalpha as a positive regulator of cell proliferation via direct regulation of c-MYC. Blood 114:5499-511 (2009) doi:10.1182/blood-2009-03-206524
- Mikesch JH et al. The emerging role of Wnt signaling in the pathogenesis of acute myeloid leukemia. Leukemia 21:1638-47 (2007) doi:10.1038/sj.leu.2404732
